A KEGG organism pathway
Organism: Pseudomonas batumici (Prokaryotes > Bacteria > other Gammaproteobacteria > Pseudomonas)
The steps and any description are KEGG's general ones. This genome's genes are matched to them by orthology.
Only part of this genome's gene assignments is listed here.

Reaction sequence 1 (genes listed for only part of it):
1) Acetyl-CoA <=> Acetoacetyl-CoA. 2 Acetyl-CoA <=> CoA + Acetoacetyl-CoA (R00238, EC 2.3.1.9). Catalysed by acetyl-CoA C-acetyltransferase: NUH87_30335.
2) Acetoacetyl-CoA + Acetyl-CoA => (S)-3-Hydroxy-3-methylglutaryl-CoA. Reaction R01978.
3) (S)-3-Hydroxy-3-methylglutaryl-CoA => Acetoacetate + Acetyl-CoA. (S)-3-Hydroxy-3-methylglutaryl-CoA <=> Acetyl-CoA + Acetoacetate (R01360, EC 4.1.3.4). Catalysed by hydroxymethylglutaryl-CoA lyase: NUH87_04100.
4) Acetoacetate <=> (R)-3-Hydroxybutanoate. (R)-3-Hydroxybutanoate + NAD+ <=> Acetoacetate + NADH + H+ (R01361, EC 1.1.1.30). Catalysed by 3-hydroxybutyrate dehydrogenase: hbdH (NUH87_30410).
5) From the product of step 3: Acetoacetate => Acetone. Reaction R01366.

Further reactions:
- 4-Aminobutanoate <=> Succinate semialdehyde. 4-Aminobutanoate + 2-Oxoglutarate <=> Succinate semialdehyde + L-Glutamate (R01648, EC 2.6.1.19). Catalysed by 4-aminobutyrate aminotransferase / (S)-3-amino-2-methylpropionate transaminase / 5-aminovalerate transaminase: NUH87_23060; 5-aminovalerate/4-aminobutyrate aminotransferase: gabT (NUH87_16335).
- Succinate <=> Fumarate. Quinone + Succinate <=> Hydroquinone + Fumarate (R02164, EC 1.3.5.1). Catalysed by succinate dehydrogenase flavoprotein subunit: sdhA (NUH87_24860); succinate dehydrogenase iron-sulfur subunit: NUH87_24865; succinate dehydrogenase cytochrome b subunit: sdhC (NUH87_24850); succinate dehydrogenase membrane anchor subunit: sdhD (NUH87_24855).
- Pyruvate => (S)-2-Acetolactate. (S)-2-Acetolactate + CO2 <=> 2 Pyruvate (R00226, EC 2.2.1.6). Catalysed by acetolactate synthase I/II/III large subunit: NUH87_10670; acetolactate synthase I/III small subunit: ilvN (NUH87_13975).
- Crotonoyl-CoA => Butanoyl-CoA. Butanoyl-CoA + NAD+ <=> Crotonoyl-CoA + NADH + H+ (R01171, EC 1.3.1.44). Catalysed by enoyl-[acyl-carrier protein] reductase / trans-2-enoyl-CoA reductase (NAD+): fabV (NUH87_05710).
- Crotonoyl-CoA <=> (S)-3-Hydroxybutanoyl-CoA. (S)-3-Hydroxybutanoyl-CoA <=> Crotonoyl-CoA + H2O (R03026, EC 4.2.1.17). Catalysed by 3-hydroxyacyl-CoA dehydrogenase / enoyl-CoA hydratase / 3-hydroxybutyryl-CoA epimerase / enoyl-CoA isomerase: fadB (NUH87_08555).
- (S)-3-Hydroxybutanoyl-CoA <=> Acetoacetyl-CoA. (S)-3-Hydroxybutanoyl-CoA + NAD+ <=> Acetoacetyl-CoA + NADH + H+ (R01975, EC 1.1.1.35). Catalysed by 3-hydroxyacyl-CoA dehydrogenase / enoyl-CoA hydratase / 3-hydroxybutyryl-CoA epimerase / enoyl-CoA isomerase: fadB.
- (S)-3-Hydroxybutanoyl-CoA <=> (R)-3-Hydroxybutanoyl-CoA (R03276, EC 5.1.2.3). Catalysed by 3-hydroxyacyl-CoA dehydrogenase / enoyl-CoA hydratase / 3-hydroxybutyryl-CoA epimerase / enoyl-CoA isomerase: fadB.
- 2-Hydroxyglutarate <=> 2-Hydroxyglutaryl-CoA. Acetyl-CoA + 2-Hydroxyglutarate <=> Acetate + 2-Hydroxyglutaryl-CoA (R04000, EC 2.8.3.12). Catalysed by glutaconate CoA-transferase, subunit A: NUH87_10905; glutaconate CoA-transferase, subunit B: NUH87_10900.

Name of this pathway: Butanoate metabolism - Pseudomonas batumici
KEGG pathway pbam00650
Class: Metabolism > Carbohydrate metabolism
